LPS lipid A biosynthesis in Halobacillus alkaliphilus

Class: Bacterial outer membrane biogenesis. Proteins placed by automatic annotation (unreviewed entries).

Member: glucosamine-1-phosphate N-acetyltransferase (EC 2.3.1.157); UDP-N-acetylglucosamine diphosphorylase (EC 2.7.7.23). Genes: glmU (SAMN05216353_13819, A0A1I2R8V6)
  alpha-D-glucosamine 1-phosphate + acetyl-CoA = N-acetyl-alpha-D-glucosamine 1-phosphate + CoA + H(+) [RHEA:13725]
  N-acetyl-alpha-D-glucosamine 1-phosphate + UTP + H(+) = UDP-N-acetyl-alpha-D-glucosamine + diphosphate [RHEA:13509]
